Beta-alanine biosynthesis in Larimichthys crocea

Class: Amino-acid biosynthesis. Proteins placed by automatic annotation (unreviewed entries).

Member: dihydropyrimidine dehydrogenase (NADP(+)) (EC 1.3.1.2). Genes: D5F01_LYC11010 (A0A6G0IIR5)
  5,6-dihydrouracil + NADP(+) = uracil + NADPH + H(+) [RHEA:18093]
  5,6-dihydrothymine + NADP(+) = thymine + NADPH + H(+) [RHEA:58284]
